Organism: Zea mays Ms71
Source: MaizeGDB_E2P2_Ms71 E2P2 pathway table (computationally predicted pathway/genome database)

Steps:
1. glycerone phosphate + D-glyceraldehyde 3-phosphate <=> β-D-fructofuranose 1,6-bisphosphate (EC 4.1.2.13)
   enzyme: fructose-bisphosphate aldolase, encoded by Zm00035ab011000, Zm00035ab086540, Zm00035ab087930, Zm00035ab129780, Zm00035ab148550, Zm00035ab163850, Zm00035ab194900, Zm00035ab207340, Zm00035ab347980, Zm00035ab373070, Zm00035ab379030, Zm00035ab401030, Zm00035ab423290, Zm00035ab456120
   follows step 9
2. β-D-fructofuranose 1,6-bisphosphate + H2O => β-D-fructofuranose 6-phosphate + phosphate (EC 3.1.3.11; location: periplasm (sensu Gram-negative Bacteria), cytosol)
   enzyme: fructose-bisphosphatase, encoded by Zm00035ab012440, Zm00035ab151240, Zm00035ab361820, Zm00035ab404260
3. β-D-fructofuranose 6-phosphate + D-glyceraldehyde 3-phosphate <=> D-erythrose 4-phosphate + D-xylulose 5-phosphate (EC 2.2.1.1)
   enzyme: transketolase, encoded by Zm00035ab089670, Zm00035ab392020
4. D-xylulose 5-phosphate <=> D-ribulose 5-phosphate (EC 5.1.3.1)
   enzyme: ribulose-phosphate 3-epimerase, encoded by Zm00035ab005770, Zm00035ab330820, Zm00035ab417120
   follows step 12
5. D-ribulose 5-phosphate + ATP => H+ + D-ribulose-1,5-bisphosphate + ADP (EC 2.7.1.19)
   enzyme: phosphoribulokinase, encoded by Zm00035ab073960, Zm00035ab194110, Zm00035ab260790
   follows step 13
6. D-ribulose-1,5-bisphosphate + CO2 + H2O => 2 3-phospho-D-glycerate + 2 H+ (EC 4.1.1.39)
   enzyme: ribulose-bisphosphate carboxylase, encoded by Zm00035ab028220, Zm00035ab095180, Zm00035ab193470, Zm00035ab203910, Zm00035ab265620, Zm00035ab265920, Zm00035ab277900, Zm00035ab277910, Zm00035ab292840, Zm00035ab457130, Zm00035ab458430, Zm00035ab458440
7. 3-phospho-D-glycerate + ATP <=> 3-phospho-D-glyceroyl phosphate + ADP (EC 2.7.2.3)
   enzyme: phosphoglycerate kinase, encoded by Zm00035ab048790, Zm00035ab066600, Zm00035ab155360, Zm00035ab240790, Zm00035ab302890, Zm00035ab366030
8. 3-phospho-D-glyceroyl phosphate + NADPH + H+ => D-glyceraldehyde 3-phosphate + phosphate + NADP+ (EC 1.2.1.13)
   enzyme: glyceraldehyde-3-phosphate dehydrogenase (NADP(+)) (phosphorylating), encoded by Zm00035ab002440, Zm00035ab083200, Zm00035ab441000, Zm00035ab441060, Zm00035ab441100
9. D-glyceraldehyde 3-phosphate <=> glycerone phosphate (EC 5.3.1.1)
   enzyme: triose-phosphate isomerase, encoded by Zm00035ab018780, Zm00035ab089310, Zm00035ab106310, Zm00035ab108490, Zm00035ab127860, Zm00035ab132280, Zm00035ab313320, Zm00035ab332220, Zm00035ab332870, Zm00035ab349100, Zm00035ab359180, Zm00035ab381420
10. D-sedoheptulose 1,7-bisphosphate <=> glycerone phosphate + D-erythrose 4-phosphate (EC 4.1.2.13)
   no enzyme is linked to this step in the database
11. H2O + D-sedoheptulose 1,7-bisphosphate => D-sedoheptulose 7-phosphate + phosphate (EC 3.1.3.37)
   enzyme: sedoheptulose-bisphosphatase, encoded by Zm00035ab152200
12. D-sedoheptulose 7-phosphate + D-glyceraldehyde 3-phosphate <=> D-ribose 5-phosphate + D-xylulose 5-phosphate (EC 2.2.1.1)
   enzyme: transketolase, encoded by Zm00035ab089670, Zm00035ab392020
13. D-ribose 5-phosphate <=> D-ribulose 5-phosphate (EC 5.3.1.6)
   enzyme: ribose-5-phosphate isomerase, encoded by Zm00035ab030190, Zm00035ab167910, Zm00035ab220400, Zm00035ab312600

Genes (66): Zm00035ab011000, Zm00035ab086540, Zm00035ab087930, Zm00035ab129780, Zm00035ab148550, Zm00035ab163850, Zm00035ab194900, Zm00035ab207340, Zm00035ab347980, Zm00035ab373070, Zm00035ab379030, Zm00035ab401030, Zm00035ab423290, Zm00035ab456120, Zm00035ab012440, Zm00035ab151240, Zm00035ab361820, Zm00035ab404260, Zm00035ab089670, Zm00035ab392020, Zm00035ab005770, Zm00035ab330820, Zm00035ab417120, Zm00035ab073960, Zm00035ab194110, Zm00035ab260790, Zm00035ab028220, Zm00035ab095180, Zm00035ab193470, Zm00035ab203910, Zm00035ab265620, Zm00035ab265920, Zm00035ab277900, Zm00035ab277910, Zm00035ab292840, Zm00035ab457130, Zm00035ab458430, Zm00035ab458440, Zm00035ab048790, Zm00035ab066600, Zm00035ab155360, Zm00035ab240790, Zm00035ab302890, Zm00035ab366030, Zm00035ab002440, Zm00035ab083200, Zm00035ab441000, Zm00035ab441060, Zm00035ab441100, Zm00035ab018780, Zm00035ab089310, Zm00035ab106310, Zm00035ab108490, Zm00035ab127860, Zm00035ab132280, Zm00035ab313320, Zm00035ab332220, Zm00035ab332870, Zm00035ab349100, Zm00035ab359180, Zm00035ab381420, Zm00035ab152200, Zm00035ab030190, Zm00035ab167910, Zm00035ab220400, Zm00035ab312600

Pathway name: Calvin-Benson-Bassham cycle

Identifier: CALVIN-PWY
Synonyms: photosynthetic dark reactions; photosynthetic CO2 fixation; reductive pentose phosphate pathway; Calvin cycle; photosynthesis - dark reaction; carbon fixation; Calvin-Benson cycle
Pathway class: Autotrophic CO2 Fixation; Sugar Biosynthesis
Evidence in the reference record: computational

Summary (from the reference record of this pathway):
General Information: Rubisco (ribulose bisphosphate carboxylase/oxygenase) is a bifunctional enzyme that catalyzes both the carboxylation and oxygenation of D-ribulose-1,5-bisphosphate (RuBP). The carboxylation process is generally known as CO2 fixation (this pathway) whereas the oxygenation process is known as photorespiration (photorespiration). This pathway is the only pathway in plants that can catalyze the net fixation of CO2. Indeed, globally through the action of the metabolic process, three molecules CO2 are combined along with one Pi into a three-carbon sugar phosphate (D-glyceraldehyde 3-phosphate and glycerone phosphate, which interconvert and are also known as triose-P). This cycle occurs in the stroma of the chloroplasts. It is composed of 13 reactions catalyzed by 11 enzymes. The pathway has three distinct phases: (i) one of the major steps of the pathway is the carboxylation of RuBP by Rubisco into two molecules of 3-phospho-D-glycerate; (ii) the reduction of 3-phospho-D-glycerate into triose-P; and (iii) the regeneration of the primary acceptor RuBP. As a result, it takes three turns of the cycle to generate one net molecule of triose-P. This triose-P can have several fates: it can be used (i) to generate more RuBP (five turns of the cycle will generate an additional RuBP molecule if triose-P is reinvested); (ii) to produce starch in the chloroplast (see starch biosynthesis); (iii) to produce sucrose (see PWYQT-4428); or (iv) to be converted into 3-phospho-D-glycerate, thereby generating ATP and reductant [NAD(P)H] (Note: the latter two conversions occur in the cytosol and require triose-P to be exported from the chloroplast via the phosphate translocator in exchange from Pi from the cytosol). The Calvin cycle has many regulatory points of control, some of which are reviewed in. Three factors will be noted here that determine the rate of cycling of the pathway: (i) the rate of utilization of triose-P for the synthesis of carbohydrates and other compounds, (ii) light by way of the electron transport at the level of the redox regulation by the thioredoxin system, the modulation of enzymatic activity by NADPH and ATP, and changes in stromal pH and Mg2+; and (iii) the regulation of Rubisco by CO2 (of which the regulation by CPDQT-10 is an element; see CA1P biosynthesis).
